Organism: Duganella aquatilis. Proteins placed by automatic annotation (unreviewed entries).

Sub-pathway: L-homoserine from L-aspartate
Step 1 of 3: aspartate kinase (EC 2.7.2.4). Genes: GJ698_12520 (A0A844DC45)
  L-aspartate + ATP = 4-phospho-L-aspartate + ADP [RHEA:23776]
Step 2 of 3: aspartate-semialdehyde dehydrogenase (EC 1.2.1.11). Genes: asd (GJ698_27295, A0A844DEI0)
  L-aspartate 4-semialdehyde + phosphate + NADP(+) = 4-phospho-L-aspartate + NADPH + H(+) [RHEA:24284]

Sub-pathway: L-methionine from L-homocysteine (MetE route)
Step 1 of 1: 5-methyltetrahydropteroyltriglutamate--homocysteine S-methyltransferase (EC 2.1.1.14). Genes: metE (GJ698_13465, A0A844D2B5)
  5-methyltetrahydropteroyltri-L-glutamate + L-homocysteine = tetrahydropteroyltri-L-glutamate + L-methionine [RHEA:21196]

Sub-pathway: L-methionine from L-homocysteine (MetH route)
Step 1 of 1: methionine synthase (EC 2.1.1.13). Genes: metH (GJ698_06105, A0A844D6B5)
  (6S)-5-methyl-5,6,7,8-tetrahydrofolate + L-homocysteine = (6S)-5,6,7,8-tetrahydrofolate + L-methionine [RHEA:11172]

Sub-pathway: O-succinyl-L-homoserine from L-homoserine
Step 1 of 1: homoserine O-succinyltransferase (EC 2.3.1.46). Genes: metXS (GJ698_24640, A0A844DDI5)
  L-homoserine + succinyl-CoA = O-succinyl-L-homoserine + CoA [RHEA:22008]

Not placed at a step:
Other members. Genes: GJ698_26260 (A0A844D9D0)

Pathway: L-methionine biosynthesis via de novo pathway (amino-acid biosynthesis) in Duganella aquatilis.
